Organism: Dioscorea dumetorum
Source: MapMan bin assignment (PLAZA 5.0)

Genes assigned to this bin (1):
- DDU243G0005

MapMan bin: Protein biosynthesis > ribosome biogenesis > rRNA biosynthesis > rRNA transcription > rDNA chromatin transcription factor (NCL)
Identifier: 17.1.1.1.1
Parent bin: Protein biosynthesis > ribosome biogenesis > rRNA biosynthesis > rRNA transcription
